Organism: Cardamine hirsuta
Source: MapMan bin assignment (PLAZA 5.0)

Genes assigned to this bin (2):
- CARHR037660
- CARHR092490

MapMan bin: Cell wall organisation > pectin > homogalacturonan > modification and degradation > pectin methylesterase inhibitor
Identifier: 21.3.1.2.2
Parent bin: Cell wall organisation > pectin > homogalacturonan > modification and degradation
